# Solute transport > carrier-mediated transport > MOP superfamily > lipid-linked oligosaccharide transporter (RFT)

Organism: Ceratophyllum demersum
Source: MapMan bin assignment (PLAZA 5.0)

Genes assigned to this bin (1):
- CDE02G4122

Identifier: 24.2.4.2
Parent bin: Solute transport > carrier-mediated transport > MOP superfamily
